L-serine biosynthesis in Cotesia congregata

Class: Amino-acid biosynthesis. Proteins placed by automatic annotation (unreviewed entries).

Sub-pathway: L-serine from 3-phospho-D-glycerate
Step 2 of 3: phosphoserine transaminase (EC 2.6.1.52). Genes: HICCMSTLAB_LOCUS12063 (A0A8J2HL38)
  O-phospho-L-serine + 2-oxoglutarate = 3-phosphooxypyruvate + L-glutamate [RHEA:14329]
  4-(phosphooxy)-L-threonine + 2-oxoglutarate = (R)-3-hydroxy-2-oxo-4-phosphooxybutanoate + L-glutamate [RHEA:16573]

Not placed at a step:
Other members. Genes: HICCMSTLAB_LOCUS5838 (A0A8J2MRQ0)
